TCA cycle in Brasilonema sennae CENA114

Genome GCF_006968745.1 (Cyanobacteriota); 10 of 16 orthologous groups present.

- GltA, Citrate synthase (COG0372; EC 2.3.3.16): DP114_RS04195 (WP_171975520.1, 378 aa)
- AcnB, Aconitase B (COG1049; EC 4.2.1.3): DP114_RS23030 (WP_171977222.1, 888 aa)
- Icd, Isocitrate dehydrogenase (COG0538; EC 1.1.1.42): DP114_RS09285 (WP_171975957.1, 473 aa)
- LeuB, Isocitrate dehydrogenase (COG0473; EC 1.1.1.42): DP114_RS15310 (WP_171976487.1, 362 aa), DP114_RS18540 (WP_169265343.1, 363 aa)
- SucD, Succinyl-CoA synthetase, alpha subunit (COG0074; EC 6.2.1.5): DP114_RS15225 (WP_169262858.1, 294 aa)
- SucC, Succinyl-CoA synthetase, beta subunit (COG0045; EC 6.2.1.5): DP114_RS15220 (WP_169262859.1, 410 aa)
- SdhA, Succinate dehydrogenase, flavoprotein subunit (COG1053; EC 1.3.5.1): DP114_RS31250 (WP_171977978.1, 575 aa)
- SdhB/FrdB, Succinate dehydrogenase, Fe-S protein subunit (COG0479; EC 1.3.5.1): DP114_RS07270 (WP_171978136.1, 339 aa)
- FumC, Fumarase hydratase, class II (COG0114; EC 4.2.1.2): DP114_RS01510 (WP_216669957.1, 113 aa), DP114_RS01825 (WP_171975297.1, 466 aa)
- Mdh, Malate dehydrogenase (COG0039; EC 1.1.1.37): DP114_RS01885 (WP_171975303.1, 316 aa), DP114_RS07485 (WP_171975807.1, 326 aa)
Not found in this genome: AcnA (COG1048), IcdM (COG2838), SucA (COG0567), TtdA (COG1951), FumA (COG1838), AllD (COG2055)
